Organism: Triticum aestivum
Source: PlantRegMap

Genes with the motif in their promoter (1208):
EPlTAEG00000000048 EPlTAEG00000000292 EPlTAEG00000000346 EPlTAEG00000000463 EPlTAEG00000000524 EPlTAEG00000000543 EPlTAEG00000000583 EPlTAEG00000000586 EPlTAEG00000000601 EPlTAEG00000000748 EPlTAEG00000000749 EPlTAEG00000001191 EPlTAEG00000001614 EPlTAEG00000001646 EPlTAEG00000001827 EPlTAEG00000001830 EPlTAEG00000001954 EPlTAEG00000002048 EPlTAEG00000002099 EPlTAEG00000002235 EPlTAEG00000002254 EPlTAEG00000002313 EPlTAEG00000002373 EPlTAEG00000002409 EPlTAEG00000002476
EPlTAEG00000002557 EPlTAEG00000002588 EPlTAEG00000002720 EPlTAEG00000002866 EPlTAEG00000002875 EPlTAEG00000002912 EPlTAEG00000002968 EPlTAEG00000003040 EPlTAEG00000003136 EPlTAEG00000003208 EPlTAEG00000003362 EPlTAEG00000003552 EPlTAEG00000003806 EPlTAEG00000003890 EPlTAEG00000003911 EPlTAEG00000003916 EPlTAEG00000004009 EPlTAEG00000004024 EPlTAEG00000004142 EPlTAEG00000004143 EPlTAEG00000004221 EPlTAEG00000004243 EPlTAEG00000004296 EPlTAEG00000004368 EPlTAEG00000004379
EPlTAEG00000004522 EPlTAEG00000004595 EPlTAEG00000004763 EPlTAEG00000004807 EPlTAEG00000004923 EPlTAEG00000004924 EPlTAEG00000005017 EPlTAEG00000005315 EPlTAEG00000005345 EPlTAEG00000005493 EPlTAEG00000005512 EPlTAEG00000005538 EPlTAEG00000005590 EPlTAEG00000005947 EPlTAEG00000005991 EPlTAEG00000006066 EPlTAEG00000006087 EPlTAEG00000006426 EPlTAEG00000006439 EPlTAEG00000006854 EPlTAEG00000006929 EPlTAEG00000007220 EPlTAEG00000007227 EPlTAEG00000007283 EPlTAEG00000007319
EPlTAEG00000007327 EPlTAEG00000007473 EPlTAEG00000007612 EPlTAEG00000007627 EPlTAEG00000007874 EPlTAEG00000007892 EPlTAEG00000007997 EPlTAEG00000008128 EPlTAEG00000008217 EPlTAEG00000008240 EPlTAEG00000008390 EPlTAEG00000008533 EPlTAEG00000008576 EPlTAEG00000008666 EPlTAEG00000008763 EPlTAEG00000008768 EPlTAEG00000008879 EPlTAEG00000008954 EPlTAEG00000008958 EPlTAEG00000008961 EPlTAEG00000009172 EPlTAEG00000009194 EPlTAEG00000009266 EPlTAEG00000009278 EPlTAEG00000009367
EPlTAEG00000009391 EPlTAEG00000009423 EPlTAEG00000009468 EPlTAEG00000009529 EPlTAEG00000009532 EPlTAEG00000009580 EPlTAEG00000009684 EPlTAEG00000009719 EPlTAEG00000009732 EPlTAEG00000010014 EPlTAEG00000010044 EPlTAEG00000010057 TRAES3BF000600060CFD_g TRAES3BF007300090CFD_g TRAES3BF009700020CFD_g TRAES3BF010400250CFD_g TRAES3BF010600140CFD_g TRAES3BF010700010CFD_g TRAES3BF019300010CFD_RG TRAES3BF024300170CFD_g TRAES3BF026400010CFD_g TRAES3BF026500170CFD_g TRAES3BF032400010CFD_TG TRAES3BF034800010CFD_TG TRAES3BF035000080CFD_g
TRAES3BF035000090CFD_g TRAES3BF035000160CFD_g TRAES3BF035200010CFD_RG TRAES3BF035200240CFD_g TRAES3BF035300080CFD_g TRAES3BF035700040CFD_g TRAES3BF039300060CFD_g TRAES3BF039300070CFD_NCG TRAES3BF041600050CFD_g TRAES3BF042900040CFD_g TRAES3BF043500050CFD_g TRAES3BF051200060CFD_g TRAES3BF052300080CFD_g TRAES3BF052400070CFD_g TRAES3BF052500090CFD_g TRAES3BF053100170CFD_g TRAES3BF053300010CFD_TG TRAES3BF056900050CFD_g TRAES3BF060000080CFD_g TRAES3BF060000090CFD_g TRAES3BF060000100CFD_g TRAES3BF060100030CFD_g TRAES3BF060500260CFD_g TRAES3BF060600230CFD_g TRAES3BF067800180CFD_g
TRAES3BF069000050CFD_g TRAES3BF070700040CFD_g TRAES3BF072300050CFD_g TRAES3BF073700060CFD_g TRAES3BF074400060CFD_g TRAES3BF074600030CFD_g TRAES3BF075200010CFD_TG TRAES3BF076800010CFD_g TRAES3BF077700010CFD_RG TRAES3BF078400090CFD_g TRAES3BF078500220CFD_g TRAES3BF080500060CFD_g TRAES3BF082400020CFD_g TRAES3BF085300010CFD_g TRAES3BF087200020CFD_g TRAES3BF089500150CFD_g TRAES3BF091000010CFD_TG TRAES3BF091100100CFD_g TRAES3BF091200030CFD_TG TRAES3BF091200040CFD_TG TRAES3BF092000130CFD_g TRAES3BF092000250CFD_g TRAES3BF093600030CFD_TG TRAES3BF096700050CFD_g TRAES3BF096800130CFD_g
TRAES3BF099600020CFD_g TRAES3BF108800050CFD_g TRAES3BF111600250CFD_g TRAES3BF112000010CFD_TG TRAES3BF112000020CFD_g TRAES3BF113600030CFD_g TRAES3BF128300010CFD_g TRAES3BF146000020CFD_g TRAES3BF151600040CFD_g TRAES3BF164000010CFD_g TRAES3BF168400130CFD_g TRAES3BF169000100CFD_g TRAES3BF173900040CFD_g TRAES3BF183000020CFD_g TRAES3BF266400060CFD_g TRAES3BF266400080CFD_g TRAES3BF270500140CFD_g TRAES3BF273300080CFD_g Traes_1AL_05881352A Traes_1AL_0A1C67699 Traes_1AL_1150485FE Traes_1AL_14DCD6020 Traes_1AL_15E99335E Traes_1AL_16EEDBBF0 Traes_1AL_36B201285
Traes_1AL_3EC96C539 Traes_1AL_40C748618 Traes_1AL_41D1791E7 Traes_1AL_4838D477F Traes_1AL_4B7636BC9 Traes_1AL_52462CEAD Traes_1AL_6FDBD1964 Traes_1AL_7E05D3432 Traes_1AL_89356C218 Traes_1AL_8C2592FD6 Traes_1AL_9C8C4752A Traes_1AL_C1F546A56 Traes_1AL_C4F9F792D Traes_1AL_CF1508399 Traes_1AL_D997AAC66 Traes_1AL_E3AB3A73C Traes_1AL_E49C5E5EA Traes_1AL_E5AFC5752 Traes_1AL_EC1C72505 Traes_1AL_F96FEDD30 Traes_1AS_06988AF2C Traes_1AS_36AF74187 Traes_1AS_3E404D16E Traes_1AS_45DF41500 Traes_1AS_5C9586342
Traes_1AS_63CA1B795 Traes_1AS_6C4BEE0B0 Traes_1AS_7746E2A5A Traes_1AS_829202915 Traes_1AS_87BBA62F4 Traes_1AS_8ED9CE943 Traes_1AS_9352454BE Traes_1AS_979064394 Traes_1AS_98FDB65CC Traes_1AS_99CBEBE04 Traes_1AS_C37C85D07 Traes_1AS_C963A8CD3 Traes_1AS_DAA3F1E02 Traes_1AS_E58B0B23A Traes_1BL_0B0EFC87C Traes_1BL_1314058E4 Traes_1BL_1656BF203 Traes_1BL_19F1C21A6 Traes_1BL_1FCBEDE66 Traes_1BL_27DA1DC89 Traes_1BL_28E8F55C4 Traes_1BL_332C278BD Traes_1BL_33D479058 Traes_1BL_35C0B2A74 Traes_1BL_37939C073
Traes_1BL_45DF41500 Traes_1BL_492A736EC Traes_1BL_5004990B9 Traes_1BL_5DA167F9D Traes_1BL_666832ADE Traes_1BL_66D2E2865 Traes_1BL_8DB775116 Traes_1BL_90FB952A4 Traes_1BL_A192B4948 Traes_1BL_AFF69B3B6 Traes_1BL_B22A6AD01 Traes_1BL_B3ED1460B Traes_1BL_CB8FE7FBD Traes_1BL_CCA6E16B1 Traes_1BL_CEC6E5B08 Traes_1BL_D391EB3FA Traes_1BL_DCFB989E4 Traes_1BL_DFFF5D6BA Traes_1BL_E8CCF6BCA Traes_1BL_F29317EE2 Traes_1BL_F81F006CC Traes_1BS_039F236C8 Traes_1BS_10B0D6AD0 Traes_1BS_12A93E46E Traes_1BS_311A944E6
Traes_1BS_397574C37 Traes_1BS_45DF41500 Traes_1BS_650F4BF60 Traes_1BS_68F77FAE7 Traes_1BS_715D10219 Traes_1BS_89356C218 Traes_1BS_B7BCF7A54 Traes_1BS_BA9263D7A Traes_1BS_BDA6E739B Traes_1BS_E42CADE5D Traes_1DL_0E5D24B53 Traes_1DL_2EED3E20A Traes_1DL_2F3C5070C Traes_1DL_33D7DD367 Traes_1DL_367A42883 Traes_1DL_379E66DDF Traes_1DL_393D4454B Traes_1DL_3FB37C8D5 Traes_1DL_41158C8A7 Traes_1DL_43133D37D Traes_1DL_4737EEFCC Traes_1DL_52D511CDD Traes_1DL_54280A1C0 Traes_1DL_583732271 Traes_1DL_599C96CA7
Traes_1DL_67BBD5C36 Traes_1DL_7717523DF Traes_1DL_7D13B1147 Traes_1DL_913BDF4D5 Traes_1DL_96D6306BA Traes_1DL_BAC85FCB5 Traes_1DL_BCCC259511 Traes_1DL_C26D9AF4F Traes_1DL_D74D6B90C Traes_1DL_E530264B8 Traes_1DL_E9346C965 Traes_1DL_EB9F60DCB Traes_1DL_F863C67B9 Traes_1DS_282E7AC60 Traes_1DS_355D1E4ED Traes_1DS_5852D4AB6 Traes_1DS_61EC6F6AD Traes_1DS_6B5065463 Traes_1DS_8D70617FC Traes_1DS_937EB36CF Traes_1DS_9A7FC7F4B Traes_1DS_9D9A00CE2 Traes_1DS_A712C8191 Traes_1DS_AE84D6DBB Traes_1DS_B21E5C59B
Traes_1DS_BA6457262 Traes_1DS_C5434CCB9 Traes_1DS_D0AE18080 Traes_1DS_F4D0820FC Traes_2AL_024B0565B Traes_2AL_0D5724EC2 Traes_2AL_0FCFF1120 Traes_2AL_120E7CB68 Traes_2AL_203FA3902 Traes_2AL_237F6E9CB Traes_2AL_291435310 Traes_2AL_2ABB28A56 Traes_2AL_30F435469 Traes_2AL_3D2A36A2B Traes_2AL_462550327 Traes_2AL_48ECB9482 Traes_2AL_540202F1E Traes_2AL_550FAE185 Traes_2AL_572BFDF17 Traes_2AL_5E5133C3D Traes_2AL_77DE42E1C Traes_2AL_79AFEB3FF Traes_2AL_84DE2C67B Traes_2AL_8F9EC3F42 Traes_2AL_925F5B0B0
Traes_2AL_9389AA77E Traes_2AL_9CFB1E502 Traes_2AL_9F72ABD71 Traes_2AL_A1D5C3D71 Traes_2AL_A43C311AA Traes_2AL_B1BDDAD65 Traes_2AL_B5CF63298 Traes_2AL_C65E66F35 Traes_2AL_C8AB6D2D9 Traes_2AL_CFC315813 Traes_2AL_DA0A5C48F Traes_2AL_DBD5A5E4E Traes_2AL_F0435005E Traes_2AS_148383FB6 Traes_2AS_150FAAEAA Traes_2AS_1D2CDFD90 Traes_2AS_29AE99A14 Traes_2AS_2AAC00876 Traes_2AS_3BA916807 Traes_2AS_45DF41500 Traes_2AS_486779555 Traes_2AS_53AB1F8EA Traes_2AS_5BA299224 Traes_2AS_5E2915F06 Traes_2AS_5F6AAF666
Traes_2AS_656B68D08 Traes_2AS_663909D3A Traes_2AS_6C64ACF95 Traes_2AS_729EB1781 Traes_2AS_768355513 Traes_2AS_77659E427 Traes_2AS_7EF5DB0DC Traes_2AS_8588747E6 Traes_2AS_85A638592 Traes_2AS_89356C218 Traes_2AS_901012670 Traes_2AS_9729791C8 Traes_2AS_A98A48472 Traes_2AS_B17A4F9EF Traes_2AS_C0704A2F51 Traes_2AS_C3EF3A27F Traes_2AS_D06B6414D Traes_2AS_DC6CBAF4F Traes_2AS_E8F2E7533 Traes_2AS_F264F5998 Traes_2AS_F863C67B9 Traes_2BL_04ABBC8B8 Traes_2BL_05D7B567B Traes_2BL_0E87D8729 Traes_2BL_10BB6DA97
Traes_2BL_1A771299E Traes_2BL_25DAD57C9 Traes_2BL_281306FE9 Traes_2BL_2EEE6AEC4 Traes_2BL_342BDEA35 Traes_2BL_3459ED7DC Traes_2BL_414099283 Traes_2BL_42012BF26 Traes_2BL_49EEBA1F1 Traes_2BL_5DFE6B3311 Traes_2BL_628A67981 Traes_2BL_664619B56 Traes_2BL_7384CD642 Traes_2BL_749EEE1301 Traes_2BL_8D03AD41F Traes_2BL_9472831A4 Traes_2BL_9D2EFC2EB Traes_2BL_A36519520 Traes_2BL_A3CF87FBF Traes_2BL_A8284E56B Traes_2BL_AD318CB8E Traes_2BL_B51F2BBE0 Traes_2BL_B78EDF5E7 Traes_2BL_B7BCF7A54 Traes_2BL_BA070D09A
Traes_2BL_BA185C034 Traes_2BL_BA5856707 Traes_2BL_BA58567071 Traes_2BL_C0DFD3FF7 Traes_2BL_C12B9B3BB Traes_2BL_C1B50C61E Traes_2BL_CB390647D Traes_2BL_D0C7517E1 Traes_2BL_D1CFC6332 Traes_2BL_D4DFF11CF Traes_2BL_D80441793 Traes_2BL_DF70D6224 Traes_2BL_DF70D62241 Traes_2BL_E05A72156 Traes_2BL_E3AC91BCB Traes_2BL_E3E1888E8 Traes_2BL_E582C4080 Traes_2BL_E81C4ED8A Traes_2BL_E9D5C5524 Traes_2BL_EB7A76EA2 Traes_2BL_F442E87DD Traes_2BL_F93E1C539 Traes_2BL_FAF3BB158 Traes_2BL_FB2313D91 Traes_2BS_05C0FEB08
Traes_2BS_098CCB437 Traes_2BS_11D03D996 Traes_2BS_15AC2F90A Traes_2BS_173E86712 Traes_2BS_221659629 Traes_2BS_2E4E870EF Traes_2BS_2FB6DB866 Traes_2BS_314D1D4F2 Traes_2BS_34DE074C5 Traes_2BS_363AC8AF9 Traes_2BS_45DB3F48E Traes_2BS_47E83AC56 Traes_2BS_6249E432F Traes_2BS_6A7A2DE84 Traes_2BS_712FD3B26 Traes_2BS_73B128D9B Traes_2BS_89356C218 Traes_2BS_B9F3A0286 Traes_2BS_C200ABA8B Traes_2BS_D1C8B1A67 Traes_2BS_D46E40C29 Traes_2BS_E12288CD6 Traes_2BS_E3CBE0B73 Traes_2BS_E9448F6BA Traes_2BS_EF1490FF1
Traes_2BS_EFC9C7B41 Traes_2BS_F310D15CA Traes_2BS_F5C823BE4 Traes_2BS_FC53255DE Traes_2BS_FEE09DA62 Traes_2BS_FEF4BCA61 Traes_2DL_033AD95A5 Traes_2DL_04BD4FFA3 Traes_2DL_04EEB8AA4 Traes_2DL_06EBB4DE9 Traes_2DL_07B630B0C Traes_2DL_0C2D33F7B Traes_2DL_0FC1C6597 Traes_2DL_11B2302AA Traes_2DL_2A3322D4F Traes_2DL_2E54BB5EF Traes_2DL_37980130B Traes_2DL_3890B9567 Traes_2DL_4E3E6071D Traes_2DL_4E6206DA9 Traes_2DL_52CEB79E5 Traes_2DL_5B4DC6E9E Traes_2DL_6C4DE0174 Traes_2DL_7483DC7EC Traes_2DL_8272254E5
Traes_2DL_8A589308A Traes_2DL_8D717B7771 Traes_2DL_8DDAFB9D4 Traes_2DL_8EF06D1FA Traes_2DL_8FE6A9ED1 Traes_2DL_A4A0F4687 Traes_2DL_AA291009C Traes_2DL_B10D3C664 Traes_2DL_B58F04C8A Traes_2DL_BEDDAC0D4 Traes_2DL_C2E363E1B Traes_2DL_CCEF026AE Traes_2DL_CE1761FB9 Traes_2DL_E6BEDF7DD Traes_2DL_EF97CB839 Traes_2DL_F2399C221 Traes_2DS_13D9EC9D7 Traes_2DS_18C7044FA1 Traes_2DS_1B8380BB0 Traes_2DS_1E14A1C3A Traes_2DS_3144316AD Traes_2DS_43CBE4F79 Traes_2DS_467C6A8A2 Traes_2DS_4AABBA9E6 Traes_2DS_4AC76FD58
Traes_2DS_5387332B8 Traes_2DS_53A082B2C Traes_2DS_5C8A4D416 Traes_2DS_6DB0369D0 Traes_2DS_7C0F333F8 Traes_2DS_7ED349BCA1 Traes_2DS_8C5E250FE Traes_2DS_A12C5002D Traes_2DS_A45234F2D Traes_2DS_A91785EE7 Traes_2DS_B7BCF7A54 Traes_2DS_B82D8645A Traes_2DS_C53EC62E8 Traes_2DS_D0423171A Traes_2DS_DADDA9116 Traes_2DS_DE614F3B0 Traes_2DS_E048D56BB Traes_2DS_F0B78C490 Traes_2DS_F2445CE9E Traes_2DS_F438957FE Traes_2DS_F467ADBE7 Traes_2DS_F8E939BD6 Traes_2DS_FA2BDB1FD Traes_2DS_FDC2C31F5 Traes_3AL_05880C671
Traes_3AL_06C899E49 Traes_3AL_0871AEB76 Traes_3AL_09E476C2D Traes_3AL_09E79F8E9 Traes_3AL_1B73D2C12 Traes_3AL_30903D480 Traes_3AL_34083ABA5 Traes_3AL_391FCED0C Traes_3AL_45DF41500 Traes_3AL_4695BA515 Traes_3AL_4EF14CCAB Traes_3AL_4F435309A Traes_3AL_4F4DDBD24 Traes_3AL_681DD43B2 Traes_3AL_68E3CD96E Traes_3AL_731AE8008 Traes_3AL_7C470C438 Traes_3AL_7DE221CC2 Traes_3AL_81435CD25 Traes_3AL_8AAF0BF48 Traes_3AL_9DA8DD4AC Traes_3AL_A2B7BE24C Traes_3AL_A58162F9B Traes_3AL_AC0130BFA Traes_3AL_B21FE056C
Traes_3AL_B85ECFFFA Traes_3AL_C156AB041 Traes_3AL_C7053B9A2 Traes_3AL_CF4245036 Traes_3AL_E5421CE56 Traes_3AL_E5520535A Traes_3AL_E6E9E7766 Traes_3AL_EA5C3018D Traes_3AL_EB28DB33C Traes_3AL_ED430C2B9 Traes_3AS_1DEB02315 Traes_3AS_1DEBF1E8B Traes_3AS_3EE486D91 Traes_3AS_4C97FEA56 Traes_3AS_4E21250EA Traes_3AS_5A72CA3A7 Traes_3AS_5BC4BD801 Traes_3AS_96A8C01A5 Traes_3AS_973D815AE Traes_3AS_975CAC45D Traes_3AS_B16776F66 Traes_3AS_B6A286A65 Traes_3AS_BC76A2E7E Traes_3AS_C06F3EFD5 Traes_3B_0A0C82DA7
Traes_3B_0CB962B6E Traes_3B_24788F68E Traes_3B_5AC68DFE1 Traes_3B_631CEF092 Traes_3B_827590E28 Traes_3B_89356C218 Traes_3B_8B9B2BEA1 Traes_3B_9E2C54C6F Traes_3B_DE6B289E7 Traes_3B_E348ECC7F Traes_3DL_019BAECAB Traes_3DL_06192F9CF Traes_3DL_0F45E971E Traes_3DL_0F82AC8F0 Traes_3DL_2C491BB2A Traes_3DL_2D8B5D1AE Traes_3DL_342E8A893 Traes_3DL_3AB5E01CA Traes_3DL_4A6765AB0 Traes_3DL_4BB74E4D6 Traes_3DL_4BB74E4D61 Traes_3DL_4F1DA6174 Traes_3DL_528A78F90 Traes_3DL_738CD23FD Traes_3DL_7689DC6B9
Traes_3DL_801E89185 Traes_3DL_83BDA50E2 Traes_3DL_84F0B1724 Traes_3DL_89356C218 Traes_3DL_A154316A1 Traes_3DL_AA0DB4288 Traes_3DL_B3425E966 Traes_3DL_BED6D22E7 Traes_3DL_BEF645E69 Traes_3DL_C1078FAF9 Traes_3DL_CAD42E487 Traes_3DL_DB4F4CB29 Traes_3DL_DBC49241D Traes_3DL_E330C084F Traes_3DL_F0BCAF198 Traes_3DL_F1AA506F4 Traes_3DL_F1C5885FB Traes_3DL_F2D1467E7 Traes_3DS_0240F189D Traes_3DS_0D2785F83 Traes_3DS_0F40CB315 Traes_3DS_2FCBB1C59 Traes_3DS_32EB3DBD2 Traes_3DS_47EDC1C9D Traes_3DS_48BC66A0E
Traes_3DS_525C27691 Traes_3DS_52B7ECC49 Traes_3DS_56BB3F400 Traes_3DS_71D3F6E19 Traes_3DS_75E0846BF Traes_3DS_846AC2A89 Traes_3DS_89356C218 Traes_3DS_A54FA5ED0 Traes_3DS_BDD807EA3 Traes_3DS_C64946054 Traes_3DS_C8A01FF84 Traes_3DS_D6BE85E1E Traes_3DS_E3A5E0838 Traes_3DS_EC577E1FD Traes_3DS_EF95AAE58 Traes_3DS_F163515C2 Traes_4AL_078D4FC3C Traes_4AL_25C6150F9 Traes_4AL_2D499E602 Traes_4AL_2E0684C7A Traes_4AL_328B98F9F Traes_4AL_3C52413EA Traes_4AL_3EF9A5125 Traes_4AL_4576D39A6 Traes_4AL_45DF41500
Traes_4AL_497775E8F Traes_4AL_4CF2CD256 Traes_4AL_57F62E2EE Traes_4AL_72A055827 Traes_4AL_76AD727E3 Traes_4AL_89356C218 Traes_4AL_89356C2181 Traes_4AL_8B43C140D Traes_4AL_91A056793 Traes_4AL_A4BFFCF14 Traes_4AL_A4BFFCF141 Traes_4AL_A729B101D Traes_4AL_AB6E461A5 Traes_4AL_B0D9DE695 Traes_4AL_B1C5BD269 Traes_4AL_B61CC1B2A Traes_4AL_B8348D56E Traes_4AL_BAF4EA53B Traes_4AL_D035DB895 Traes_4AL_DE74E180A Traes_4AL_E50D567D7 Traes_4AL_E5EA7E5C0 Traes_4AL_E5EA7E5C01 Traes_4AL_ED1214ED1 Traes_4AL_F26BE3ED7
Traes_4AL_F26BE3ED71 Traes_4AL_FD6A2241D Traes_4AL_FF208A87A Traes_4AS_0013AAD76 Traes_4AS_0013AAD761 Traes_4AS_0013AAD762 Traes_4AS_1DEB02315 Traes_4AS_3A4B10ED4 Traes_4AS_46CFB0ADC Traes_4AS_60155447D Traes_4AS_61BC2709B Traes_4AS_6B40E45B2 Traes_4AS_746F9C627 Traes_4AS_7E4795B51 Traes_4AS_85366656C Traes_4AS_8CDF87CBD Traes_4AS_AFE6258ED Traes_4AS_AFE6258ED1 Traes_4AS_B1C8CC7AD Traes_4AS_B25B75944 Traes_4AS_C55D3E410 Traes_4AS_C983F8C8B Traes_4AS_D45DE38D0 Traes_4AS_D601C6E01 Traes_4AS_DA32D4691
Traes_4AS_E01B18DB6 Traes_4BL_07176520F Traes_4BL_07FACFA68 Traes_4BL_12271DD0E Traes_4BL_1AEF3DFE6 Traes_4BL_1DC6EAB86 Traes_4BL_318EEA0AC Traes_4BL_45DF41500 Traes_4BL_48E4BE2F8 Traes_4BL_48F06D01B Traes_4BL_58958C7B9 Traes_4BL_58C01D20F Traes_4BL_5A55280B4 Traes_4BL_6C3CCAEED Traes_4BL_74F9C3C3B Traes_4BL_750B21324 Traes_4BL_75D0C2439 Traes_4BL_7A4EF2ADE Traes_4BL_83ADB0A7D Traes_4BL_88634CB1B Traes_4BL_AEA27F9BA Traes_4BL_D03F777D1 Traes_4BS_026D29399 Traes_4BS_05FDB34F4 Traes_4BS_087DBE7F9
Traes_4BS_1A326AD19 Traes_4BS_34E44A827 Traes_4BS_3A7700C4B Traes_4BS_4994D7777 Traes_4BS_500933268 Traes_4BS_63DC0AF2A Traes_4BS_64EF7B5BB Traes_4BS_78A2FF067 Traes_4BS_83ADB0A7D Traes_4BS_83DF7B31C Traes_4BS_89261198E Traes_4BS_96AE357C6 Traes_4BS_9E2145C02 Traes_4BS_AEEA8250C Traes_4BS_B835EB7F8 Traes_4BS_C4AE842F3 Traes_4BS_D62B1A3EA Traes_4BS_FE6AD79BA Traes_4DL_093BCA22B Traes_4DL_1135DDA68 Traes_4DL_265F0BD38 Traes_4DL_2ADEF53D4 Traes_4DL_2BBEF8CD2 Traes_4DL_328B569C0 Traes_4DL_36D5EAC55
Traes_4DL_3760B02F7 Traes_4DL_40A02DCA5 Traes_4DL_468DA014B Traes_4DL_496B8485B Traes_4DL_68EAC9343 Traes_4DL_86C432E04 Traes_4DL_88E746310 Traes_4DL_8EA116D9E Traes_4DL_B930DA077 Traes_4DL_BA5A6A3DF Traes_4DL_BA6457262 Traes_4DL_DC2979DFF Traes_4DL_E66B3E7D3 Traes_4DL_EC319EF6D Traes_4DL_F6C1FD5B5 Traes_4DL_F8B703624 Traes_4DL_FBD8C15BC Traes_4DS_142BBED77 Traes_4DS_16DC4FCAA1 Traes_4DS_178EAD27A Traes_4DS_219A556CC Traes_4DS_2B5A9846B Traes_4DS_3224B7DA2 Traes_4DS_3C8A8F7B9 Traes_4DS_3FC7F86D4
Traes_4DS_49A15F9E1 Traes_4DS_4A4EAD7F3 Traes_4DS_5CA9BAB5B Traes_4DS_607BA7E4C Traes_4DS_826900E0C Traes_4DS_830BA8C09 Traes_4DS_ACF7656A2 Traes_4DS_B7BCF7A54 Traes_4DS_BD8D12F871 Traes_4DS_C08BF9DB2 Traes_4DS_C6551FACC Traes_4DS_D01CE1919 Traes_4DS_D5E1280B8 Traes_4DS_EF6A259FC Traes_4DS_F2FFC249F Traes_4DS_FE38A59D0 Traes_5AL_047ABC9FC Traes_5AL_14CC809DB Traes_5AL_184816E9D Traes_5AL_1C2C44A68 Traes_5AL_1F730D0C4 Traes_5AL_2B25AD58F Traes_5AL_3777CEE34 Traes_5AL_41044CC1A Traes_5AL_45DF41500
Traes_5AL_56576C674 Traes_5AL_5A3A592D9 Traes_5AL_738C4E7FD Traes_5AL_802C1113C Traes_5AL_89356C218 Traes_5AL_99242EB9C Traes_5AL_9D148E259 Traes_5AL_BED74CA33 Traes_5AL_C9F751670 Traes_5AL_D03C2901D Traes_5AL_F09051A98 Traes_5AL_F3BAE66F1 Traes_5AL_F4A33E39D Traes_5AL_FF3A75843 Traes_5AS_0959864F4 Traes_5AS_0ADC996F5 Traes_5AS_2B2E59502 Traes_5AS_31737F4DB Traes_5AS_4451F8AB9 Traes_5AS_45DF41500 Traes_5AS_89356C218 Traes_5AS_8A3C47D2F Traes_5AS_98B9EF5B2 Traes_5AS_C458D04EB Traes_5AS_CA2819DDB
Traes_5AS_D0F590190 Traes_5AS_D2D7F1CB1 Traes_5AS_E082215DB Traes_5AS_E9E60BA43 Traes_5AS_F142D688A Traes_5AS_F9C66508D Traes_5BL_0634D8863 Traes_5BL_06FD30BFF Traes_5BL_0B5C3EEC6 Traes_5BL_145ECF1B1 Traes_5BL_14DF05E58 Traes_5BL_1B2D89A19 Traes_5BL_2917941A9 Traes_5BL_2C19FA5A2 Traes_5BL_3367D4BA2 Traes_5BL_38120E34D Traes_5BL_3D3FA43A7 Traes_5BL_4002B5518 Traes_5BL_45DF41500 Traes_5BL_47EB5C6B2 Traes_5BL_4BA8DB6BB Traes_5BL_4C97C5DE4 Traes_5BL_5135C4ABA Traes_5BL_53E72FEF9 Traes_5BL_53FCAF30F
Traes_5BL_56952D562 Traes_5BL_596AD1003 Traes_5BL_59E02504D Traes_5BL_628390692 Traes_5BL_64261321A Traes_5BL_7C6818E7C Traes_5BL_885C2757D Traes_5BL_89356C218 Traes_5BL_89C0DE21C Traes_5BL_8D0DC9F06 Traes_5BL_8D494D60C Traes_5BL_8E1A52A4F Traes_5BL_8F6A371C1 Traes_5BL_91378F8DB Traes_5BL_A5A51EB18 Traes_5BL_AF67BF4C6 Traes_5BL_B7B2233AA Traes_5BL_BA6457262 Traes_5BL_BEA0AF91E Traes_5BL_C2FF92AB7 Traes_5BL_CE4B4C624 Traes_5BL_D1CD7BB6B Traes_5BL_DAE1BD995 Traes_5BL_E220C7864 Traes_5BL_E29920B90
Traes_5BL_EEB05697F Traes_5BL_EF8F0080B Traes_5BL_F5F24C495 Traes_5BL_F8DD28285 Traes_5BL_FE6460DF0 Traes_5BS_181BFD74E Traes_5BS_199E47242 Traes_5BS_24E6B4649 Traes_5BS_2CA038C03 Traes_5BS_34EDA6E3A Traes_5BS_52AFEA9C1 Traes_5BS_587DA8974 Traes_5BS_ACAC43772 Traes_5BS_C3FBD6E9C Traes_5BS_C7C851DA9 Traes_5BS_F45F6DEC9 Traes_5DL_01914CDDD Traes_5DL_01DAC849F Traes_5DL_154741703 Traes_5DL_195C3765C Traes_5DL_3057DE7CD Traes_5DL_3685C6B34 Traes_5DL_45FE1799E Traes_5DL_586F8637A Traes_5DL_58B23C5A4
Traes_5DL_6354EC7C6 Traes_5DL_666BAC2B8 Traes_5DL_67EF60096 Traes_5DL_6BF85DB4D Traes_5DL_7AF6CC2F7 Traes_5DL_7CC12693F Traes_5DL_8E6ECEB86 Traes_5DL_8FEBFC416 Traes_5DL_935891BAD Traes_5DL_9B23C116D Traes_5DL_A407C0EA0 Traes_5DL_ABA42F725 Traes_5DL_ABA973D52 Traes_5DL_ACE40E8ED Traes_5DL_B05388270 Traes_5DL_BCB71D32C Traes_5DL_BF9809E30 Traes_5DL_C06F3EFD5 Traes_5DL_C3D011187 Traes_5DL_C9DD4275B Traes_5DL_CF2339BD4 Traes_5DL_D2ACDB95D Traes_5DL_DF1C4572B Traes_5DL_DF44499A6 Traes_5DL_E50D567D7
Traes_5DL_E92BDD5B3 Traes_5DL_F30005957 Traes_5DS_0D3AE8370 Traes_5DS_1121EE05F Traes_5DS_190862EDE Traes_5DS_2145F8A9E Traes_5DS_77C785D2B Traes_5DS_93061F7BF Traes_5DS_9AB41539C Traes_5DS_AB8B8F3F1 Traes_5DS_B0BE4E0F9 Traes_5DS_C8A1EC40D Traes_5DS_E7A07F032 Traes_5DS_ED5D9E7C8 Traes_5DS_F1EDFF103 Traes_5DS_F51600596 Traes_5DS_F59D340A9 Traes_5DS_F8EAFC6A8 Traes_6AL_0F96D9D36 Traes_6AL_1AA3354BA Traes_6AL_22F03E292 Traes_6AL_2C61320D2 Traes_6AL_317133B3F Traes_6AL_504694AF0 Traes_6AL_5817DB6F1
Traes_6AL_5E822CDB7 Traes_6AL_616161AAB Traes_6AL_6B6F3FA53 Traes_6AL_6CD6A9215 Traes_6AL_836050D63 Traes_6AL_856B15B49 Traes_6AL_93F012834 Traes_6AL_AAA4ED992 Traes_6AL_B8489B461 Traes_6AL_C0A206F62 Traes_6AL_C11B22ED8 Traes_6AL_C14335DC8 Traes_6AS_1F4965E2D Traes_6AS_2B6BE4B40 Traes_6AS_32287EA71 Traes_6AS_32EE53CC7 Traes_6AS_332F30482 Traes_6AS_4976A9260 Traes_6AS_4F0EAD407 Traes_6AS_5AB52584F Traes_6AS_6BD95451E Traes_6AS_76B0DB62E Traes_6AS_7ACD8E491 Traes_6AS_80C51ED7F Traes_6AS_80D939E7C
Traes_6AS_8CA3F6E13 Traes_6AS_9AC3A8369 Traes_6AS_A422743F4 Traes_6AS_ADF15BE45 Traes_6AS_B0C8CD0E5 Traes_6AS_CEA02191C Traes_6BL_0FB504474 Traes_6BL_17EA654BB Traes_6BL_481A2D93E Traes_6BL_492EA40C0 Traes_6BL_64BC7B7B3 Traes_6BL_7AE400AA4 Traes_6BL_824F5857C Traes_6BL_90DF7E5B0 Traes_6BL_9EED38864 Traes_6BL_AAFCD8027 Traes_6BL_ABB3BA783 Traes_6BL_B1673B99B Traes_6BL_C06F3EFD5 Traes_6BL_EB5F54D57 Traes_6BL_EF5161860 Traes_6BS_04456A8F7 Traes_6BS_0A692E6F6 Traes_6BS_1F8620694 Traes_6BS_23CB7AC30
Traes_6BS_2B6F46787 Traes_6BS_3514380C6 Traes_6BS_5833F3985 Traes_6BS_797671DC3 Traes_6BS_88C7A313B Traes_6BS_AD9956B94 Traes_6BS_B045E76E7 Traes_6BS_B6484542A Traes_6BS_C2E1CFA03 Traes_6BS_D1779449D Traes_6BS_E545A20AE Traes_6BS_E545A20AE1 Traes_6BS_EBCBE34CC Traes_6BS_FDDC181D1 Traes_6DL_055AD81F4 Traes_6DL_08C6ADEC7 Traes_6DL_0DAAB6E1B Traes_6DL_2666413741 Traes_6DL_38A6EBEC3 Traes_6DL_4409E53FD Traes_6DL_64EDA85A0 Traes_6DL_6ACC2BB43 Traes_6DL_6CE0D6714 Traes_6DL_829E1D727 Traes_6DL_A014E9069
Traes_6DL_A226D1FBE Traes_6DL_B03FAFDA0 Traes_6DL_BBF78B02F Traes_6DL_C0148F723 Traes_6DL_C0C174948 Traes_6DL_C27CEED76 Traes_6DL_C37F8901F Traes_6DL_C73C9B34D Traes_6DL_C77D5A6DB Traes_6DL_E783C72BB Traes_6DL_EFA5924E3 Traes_6DL_F863C67B9 Traes_6DS_00E3E3941 Traes_6DS_00E3E39411 Traes_6DS_3577AA826 Traes_6DS_367A42883 Traes_6DS_36F208EBC Traes_6DS_4B08992E2 Traes_6DS_4D4760396 Traes_6DS_4E0833FB1 Traes_6DS_5C511E88A Traes_6DS_5D692576D Traes_6DS_7088F2B171 Traes_6DS_70FBAE6A7 Traes_6DS_989682E3C
Traes_6DS_A4EB5D089 Traes_6DS_A52DF7FE4 Traes_6DS_A84036608 Traes_6DS_AF0FB42BE Traes_6DS_B02C15A2F Traes_6DS_DD40A4ABB Traes_7AL_11EC7E2E4 Traes_7AL_1C45A006F Traes_7AL_23D7F1353 Traes_7AL_251958439 Traes_7AL_29D547ED5 Traes_7AL_40D386395 Traes_7AL_41C5592C4 Traes_7AL_45DF41500 Traes_7AL_45DF415001 Traes_7AL_4916AD518 Traes_7AL_6156A2EB6 Traes_7AL_6322B76E7 Traes_7AL_76E80637B Traes_7AL_7D2ACC986 Traes_7AL_8931B66EC Traes_7AL_9578D90B1 Traes_7AL_97A0364E7 Traes_7AL_A17A9C1B0 Traes_7AL_AC1CA5D2B
Traes_7AL_B23CC9F9F Traes_7AL_C64F17133 Traes_7AL_DF640A651 Traes_7AL_E912F3106 Traes_7AL_E912F31061 Traes_7AL_EBB3BDACB Traes_7AL_F3A65C2AB Traes_7AS_018972013 Traes_7AS_0EC96C810 Traes_7AS_185697107 Traes_7AS_1C93C32AA Traes_7AS_1FF425026 Traes_7AS_2E2B0FED1 Traes_7AS_2E4E205E9 Traes_7AS_3A8650972 Traes_7AS_3B90EEDA9 Traes_7AS_3DFC2683E Traes_7AS_41B71D798 Traes_7AS_44272563D Traes_7AS_46F7C3B0B Traes_7AS_54EA44F9F Traes_7AS_77739FA2C Traes_7AS_85530B25D Traes_7AS_900EF9636 Traes_7AS_917863FD1
Traes_7AS_BE316B9A2 Traes_7AS_C7F8F8BBA Traes_7AS_D05A2ECB9 Traes_7AS_E2F151D0C Traes_7AS_F5B4DA3F5 Traes_7AS_F94D62411 Traes_7BL_040B5C4F5 Traes_7BL_9E2E412EE Traes_7BL_AA6117DE91 Traes_7BL_B20B3AD18 Traes_7BL_C2E3E8DF4 Traes_7BL_CF8F24FE9 Traes_7BL_D3C1A3D66 Traes_7BL_D678DA091 Traes_7BL_EFF0E2E31 Traes_7BL_F5BECBD91 Traes_7BS_0326EE194 Traes_7BS_06E40320A Traes_7BS_41741A13A Traes_7BS_8943D279C Traes_7BS_8EC42E158 Traes_7BS_8F52232A4 Traes_7BS_8F739045B Traes_7BS_AB98E8571 Traes_7BS_ADB21EADB
Traes_7BS_B8EA79ABC Traes_7BS_BB980A4D1 Traes_7BS_CB04276DC Traes_7BS_D06222817 Traes_7BS_F77989A40 Traes_7BS_FE0AC4E45 Traes_7DL_019BAECAB Traes_7DL_0493FCEE3 Traes_7DL_096EBE69E Traes_7DL_0B4336C25 Traes_7DL_12A596E76 Traes_7DL_2291E9C59 Traes_7DL_3156A72A7 Traes_7DL_36AFDDC1E Traes_7DL_36F56E8E0 Traes_7DL_3B21E04CF Traes_7DL_3EEE3944F Traes_7DL_3FD850612 Traes_7DL_40E0AD332 Traes_7DL_4AE7B284F Traes_7DL_629D28B9C Traes_7DL_6DAFB6CDE Traes_7DL_77D234B1C Traes_7DL_92B71F0EB Traes_7DL_9747B5521
Traes_7DL_9A1D8C4F8 Traes_7DL_9C069A630 Traes_7DL_9D357883C Traes_7DL_9EAAF42DC Traes_7DL_ABEFA6DE2 Traes_7DL_C39B4A1C4 Traes_7DL_D222F9E90 Traes_7DL_D4D8DC2EA Traes_7DL_DB1791C8A1 Traes_7DL_E2D79982F Traes_7DL_EC8B2FDBF Traes_7DL_EF66785F5 Traes_7DS_304EAFD6B Traes_7DS_54B335225 Traes_7DS_560CDB862 Traes_7DS_5C822647D Traes_7DS_600EE0AE8 Traes_7DS_6A163440B Traes_7DS_779F8DB0A Traes_7DS_7BC07005E Traes_7DS_8F771F5F9 Traes_7DS_A7A26AAA4 Traes_7DS_A82A617C3 Traes_7DS_C924E8FEE Traes_7DS_C924E8FEE1
Traes_7DS_C9C9C86D6 Traes_7DS_CB71ACD63 Traes_7DS_DA8D0AE95 Traes_7DS_DFF4A032D Traes_7DS_ECF2CDBE3 Traes_7DS_F7F2E369E Traes_7DS_F863C67B9 Traes_7DS_F9B90357A

Regulon: Traes_4DS_F3750ABFD targets
